# Nucleocytoplasmic transport - Aedes aegypti (yellow fever mosquito)
KEGG pathway aag03013
Organism: Aedes aegypti (yellow fever mosquito) (Eukaryotes > Animals > Insects > Diptera)
Genes are placed on KEGG's reference pathway by orthology. The organism may not use every step.
Class: Genetic Information Processing > Translation

The exchange of molecules between the nucleus and cytoplasm is mediated through nuclear pore complexes (NPCs) embedded in the nuclear envelope. The NPC is composed of highly conserved, distinct structural modules: the inner pore ring, the cytoplasmic and nuclear rings as well as the cytoplasmic filaments and the nuclear basket. Nuclear transport receptors (e.g. importins and exportins) mediate translocation of cargos through the NPC. Cargo proteins harbouring a nuclear export signal (NES) bind to exportins and Ran-GTP to form an export complex in the nucleoplasm. Nuclear export of bulk mRNA is provided by the non-karyopherin transport proteins TAP-p15 in a Ran-GTP-independent manner. Several EJC factors are known to function in mRNA export.

## Genes
  5564038: aladin [K14320]
  5571942: nuclear pore complex protein Nup98-Nup96 [K14321]
  Gle1 (5573261): nucleoporin GLE1 [K18723]
  5572595: DEAD-box helicase Dbp80 [K18655; EC 5.6.2.7]
  5575707: DEAD-box helicase Dbp80 [K18655; EC 5.6.2.7]
  Rae1 (5568707): mRNA export factor [K14298]
  Nup98-96 (5579966): nuclear pore complex protein Nup98-Nup96 [K14297]
  Nup214 (5565120): nuclear pore complex protein Nup214 [K14317]
  mbo (5568050): nuclear pore complex protein Nup88 [K14318]
  Nup358 (5572553): E3 SUMO-protein ligase RanBP2 isoform X1 [K12172; EC 2.3.2.-]
  RanGAP (5569705): ran GTPase-activating protein [K14319]
  5569210: SUMO-conjugating enzyme UBC9-B [K10577]
  5572386: SUMO-conjugating enzyme UBC9-B [K10577]
  5566079: small ubiquitin-related modifier 3 [K12160]
  Nup75 (5577097): nuclear pore complex protein Nup85 [K14304]
  Sec13 (5576003): protein SEC13 homolog [K14004]
  110681091: nuclear pore complex protein Nup107-like [K14301]
  Nup107 (5563712): nuclear pore complex protein Nup107 [K14301]
  Nup133 (5576401): nuclear pore complex protein Nup133 [K14300]
  Nup44A (5567856): nucleoporin SEH1 [K14299]
  Nup43 (5575266): nucleoporin Nup43 [K14305]
  Nup37 (5571924): nucleoporin Nup37 [K14302]
  Elys (5574165): protein ELYS homolog isoform X1 [K25129]
  Nup58 (5579893): probable nucleoporin Nup58 [K14307]
  Nup54 (5568108): probable nucleoporin Nup54 isoform X1 [K14308]
  Nup205 (5573487): nuclear pore complex protein Nup205 [K14310]
  Nup188 (5570791): nucleoporin NUP188 homolog [K14311]
  Nup154 (5572664): nuclear pore complex protein Nup155 [K14312]
  5575232: nuclear pore complex protein Nup93 [K14309]
  Nup35 (5564034): nucleoporin NUP53 [K14313]
  110680668: nucleoporin Ndc1-like [K14315]
  5565615: nucleoporin Ndc1 [K14315]
  Gp210 (5574897): nuclear pore membrane glycoprotein 210 [K14314]
  5579892: mucin-19 [K14316]
  Kr-h2 (5570433): Krueppel homolog 2 [K20724]
  5579176: nucleoprotein TPR isoform X1 [K09291]
  Nup50 (5566771): nuclear pore complex protein Nup50 [K14295]
  Nup153 (5580118): nuclear pore complex protein Nup153 isoform X1 [K14296]
  Pen (5577048): importin subunit alpha [K15043]
  Kap-alpha3 (5575103): importin subunit alpha-3 [K23583]
  Kap-alpha1 (5574064): importin subunit alpha-6 [K15042]
  Fs(2)Ket (5577561): importin subunit beta isoform X2 [K14293]
  Tnpo (5569279): transportin-1 [K18752]
  Tnpo-SR (5578550): transportin-3 isoform X2 [K15436]
  5573704: importin-4 [K20221]
  Karybeta3 (5572967): importin-5 [K20222]
  msk (5571444): importin-7 [K20223]
  Ipo9 (5564797): importin-9 isoform X2 [K20224]
  5563974: importin-11 [K25201]
  cdm (5566446): importin-13 [K25202]
  5566278: deoxynucleotidyltransferase terminal-interacting protein 1 [K13151]
  Snup (5566296): snurportin-1 [K13151]
  emb (5570913): exportin-1 [K14290]
  Cse1 (5570999): exportin-2 [K18423]
  5568263: exportin-4 [K25203]
  Ranbp21 (5571926): exportin-5 [K14289]
  ebo (5579000): exportin-6-A isoform X1 [K25204]
  Ranbp16 (5580009): exportin-7 isoform X1 [K18460]
  Ran (5571763): GTP-binding nuclear protein Ran [K07936]
  eEF1alpha1 (23687516): elongation factor 1-alpha [K03231]
  eEF1alpha2 (23687721): elongation factor 1-alpha [K03231]
  Phax (5573171): phosphorylated adapter RNA export protein isoform X1 [K14291]
  Cbp80 (5572517): nuclear cap-binding protein subunit 1 [K12882]
  Cbp20 (5567547): nuclear cap-binding protein subunit 2 [K12883]
  Nmd3 (5576896): 60S ribosomal export protein NMD3 [K07562]
  tsu (5568291): RNA-binding protein 8A [K12876]
  mago (5574943): protein mago nashi [K12877]
  5576233: putative mediator of RNA polymerase II transcription subunit 12 [K14323]
  5564379: eukaryotic initiation factor 4A-III [K13025; EC 5.6.2.7]
  Bin1 (5564272): histone deacetylase complex subunit SAP18 [K14324]
  110676550: RNA-binding protein with serine-rich domain 1-A-like [K14325]
  Pnn (5578145): pinin [K13114]
  Ref1 (5566793): THO complex subunit 4-A [K12881]
  Upf1 (5575411): regulator of nonsense transcripts 1 homolog [K14326; EC 5.6.2.5, 5.6.2.3]
  Upf2 (5573561): regulator of nonsense transcripts 2 [K14327]
  Upf3 (5578853): regulator of nonsense transcripts 3B [K14328]
  nxf2 (5567391): nuclear RNA export factor 2 [K14284]
  sbr (5567843): nuclear RNA export factor 1 [K14284]
  110674046: NTF2-related export protein-like [K14285]
  110674367: NTF2-related export protein-like [K14285]
  110674684: NTF2-related export protein-like [K14285]
  110675118: NTF2-related export protein-like [K14285]
  110676329: NTF2-related export protein-like [K14285]
  110677138: NTF2-related export protein-like [K14285]
  110677779: NTF2-related export protein-like [K14285]
  110678011: NTF2-related export protein-like [K14285]
  110678393: NTF2-related export protein 2-like [K14285]
  5563979: NTF2-related export protein [K14285]
  5564555: NTF2-related export protein [K14285]
  5566456: NTF2-related export protein [K14285]
  5570145: NTF2-related export protein [K14285]
  5570584: NTF2-related export protein [K14285]
  5571556: NTF2-related export protein [K14285]
  Nxt1 (5572053): NTF2-related export protein [K14285]
  5572073: NTF2-related export protein [K14285]
  5573333: NTF2-related export protein [K14285]
  5574107: NTF2-related export protein [K14285]
  5574226: NTF2-related export protein [K14285]
  Hel25E (5569076): ATP-dependent RNA helicase WM6 [K12812; EC 5.6.2.7]
  Srrm1 (23687946): serine/arginine repetitive matrix protein 1 isoform X1 [K13171]
  Pym (5576411): partner of Y14 and mago [K14294]
  Hpr1 (5580204): THO complex subunit 1 [K12878]
  tho2 (5572056): THO complex subunit 2 [K12879]
  thoc5 (5575084): THO complex subunit 5 homolog B [K13174]
  thoc6 (5568111): THO complex subunit 6 [K13175]
  thoc7 (5577353): THO complex subunit 7 homolog [K13176]
  110680482: THO complex subunit 3-like [K12880]
  5567408: THO complex subunit 3 [K12880]
